A KEGG organism pathway
Organism: Comamonas squillarum (Prokaryotes > Bacteria > Betaproteobacteria > Comamonas)
Genes are placed on KEGG's reference pathway by orthology. The organism may not use every step.
Only part of this genome's gene assignments is listed here.

Genes:
* rpoA (N4T19_13350): DNA-directed RNA polymerase subunit alpha [K03040; EC 2.7.7.6]
* rpoB (N4T19_14540): DNA-directed RNA polymerase subunit beta [K03043; EC 2.7.7.6]
* rpoC (N4T19_14535): DNA-directed RNA polymerase subunit beta' [K03046; EC 2.7.7.6]
* rpoZ (N4T19_10085): DNA-directed RNA polymerase subunit omega [K03060; EC 2.7.7.6]

Name of this pathway: RNA polymerase - Comamonas squillarum
KEGG pathway csqu03020
Class: Genetic Information Processing > Transcription
